# Glyoxylate and dicarboxylate metabolism - Citrus x clementina (clementine)
KEGG pathway cic00630
Organism: Citrus x clementina (clementine) (Eukaryotes > Plants > Eudicots > Rue family)
Genes are placed on KEGG's reference pathway by orthology. The organism may not use every step.
Class: Metabolism > Carbohydrate metabolism

## Glyoxylate cycle (module M00012, complete in this genome)
(1) Acetyl-CoA + Oxaloacetate <=> Citrate. Citrate + CoA <=> Acetyl-CoA + H2O + Oxaloacetate (R00351, EC 2.3.3.1). Catalysed by citrate synthase: CICLE_v10031423mg, CICLE_v10014944mg.
(2) Citrate <=> cis-Aconitate. Citrate <=> cis-Aconitate + H2O (R01325, EC 4.2.1.3). Catalysed by aconitate hydratase: CICLE_v10014140mg, CICLE_v10024840mg, CICLE_v10007338mg.
(3) cis-Aconitate <=> Isocitrate. Isocitrate <=> cis-Aconitate + H2O (R01900, EC 4.2.1.3). Catalysed by aconitate hydratase: CICLE_v10014140mg, CICLE_v10024840mg, CICLE_v10007338mg.
(4) Isocitrate => Glyoxylate. Isocitrate <=> Succinate + Glyoxylate (R00479, EC 4.1.3.1). Catalysed by isocitrate/methylisocitrate lyase: CICLE_v10014655mg.
(5) Acetyl-CoA + Glyoxylate <=> (S)-Malate. (S)-Malate + CoA <=> Acetyl-CoA + H2O + Glyoxylate (R00472, EC 2.3.3.9). Catalysed by malate synthase: CICLE_v10019499mg.
(6) (S)-Malate <=> Oxaloacetate. (S)-Malate + NAD+ <=> Oxaloacetate + NADH + H+ (R00342, EC 1.1.1.37). Catalysed by malate dehydrogenase: CICLE_v10005394mg, CICLE_v10021075mg; malate dehydrogenase: CICLE_v10008562mg, CICLE_v10028730mg, CICLE_v10025945mg, CICLE_v10016114mg, CICLE_v10020378mg.

## Photorespiration (module M00532, partly present)
(1) D-Ribulose 1,5-bisphosphate => 2-Phosphoglycolate + 3-Phospho-D-glycerate. D-Ribulose 1,5-bisphosphate + Oxygen <=> 3-Phospho-D-glycerate + 2-Phosphoglycolate (R03140, EC 4.1.1.39). Catalysed by ribulose-bisphosphate carboxylase small chain: CICLE_v10009532mg, CICLE_v10023403mg, CICLE_v10012893mg.
(2) 2-Phosphoglycolate => Glycolate. 2-Phosphoglycolate + H2O <=> Glycolate + Orthophosphate (R01334, EC 3.1.3.18). Catalysed by phosphoglycolate phosphatase: CICLE_v10012021mg, CICLE_v10016051mg.
(3) Glycolate + Oxygen <=> Glyoxylate + Hydrogen peroxide (R00475, EC 1.1.3.15). Catalysed by (S)-2-hydroxy-acid oxidase: CICLE_v10026187mg, CICLE_v10025922mg, CICLE_v10020692mg, CICLE_v10015533mg, CICLE_v10025729mg, CICLE_v10025921mg.
(4) Hydrogen peroxide => Oxygen. 2 Hydrogen peroxide <=> Oxygen + 2 H2O (R00009, EC 1.11.1.6). Catalysed by catalase: CICLE_v10000948mg, CICLE_v10000951mg.
(5) From the product of step 3: Glyoxylate + L-Glutamate => 2-Oxoglutarate + Glycine. Glycine + 2-Oxoglutarate <=> Glyoxylate + L-Glutamate (R00372, EC 2.6.1.4, 2.6.1.44). Catalysed by alanine-glyoxylate transaminase / serine-glyoxylate transaminase / serine-pyruvate transaminase: CICLE_v10015490mg; glutamate--glyoxylate aminotransferase: CICLE_v10031381mg.
  Alternative to step 5: Glyoxylate => Glycine. L-Alanine + Glyoxylate <=> Pyruvate + Glycine (R00369, EC 2.6.1.44). Catalysed by alanine-glyoxylate transaminase / serine-glyoxylate transaminase / serine-pyruvate transaminase: CICLE_v10015490mg; glutamate--glyoxylate aminotransferase: CICLE_v10031381mg.
(6) Glycine => L-Serine. 5,10-Methylenetetrahydrofolate + Glycine + H2O <=> Tetrahydrofolate + L-Serine (R00945, EC 2.1.2.1). Catalysed by glycine hydroxymethyltransferase: CICLE_v10025372mg, CICLE_v10000656mg, CICLE_v10000875mg, CICLE_v10004902mg, CICLE_v10019689mg.
(7) L-Serine + Glyoxylate <=> Hydroxypyruvate + Glycine (R00588, EC 2.6.1.45). Catalysed by alanine-glyoxylate transaminase / serine-glyoxylate transaminase / serine-pyruvate transaminase: CICLE_v10015490mg.
(8) Hydroxypyruvate => D-Glycerate. D-Glycerate + NAD+ <=> Hydroxypyruvate + NADH + H+ (R01388, EC 1.1.1.29, 1.1.1.81). Catalysed by glycerate dehydrogenase: CICLE_v10028639mg; glyoxylate/hydroxypyruvate reductase: CICLE_v10024328mg, CICLE_v10026120mg, CICLE_v10021082mg. Alternatively: D-Glycerate + NADP+ <=> Hydroxypyruvate + NADPH + H+ (R01392, EC 1.1.1.79, 1.1.1.81). Catalysed by glyoxylate/hydroxypyruvate reductase: CICLE_v10024328mg, CICLE_v10026120mg, CICLE_v10021082mg; glyoxylate/succinic semialdehyde reductase: CICLE_v10025937mg, CICLE_v10016133mg.
(9) D-Glycerate => 3-Phospho-D-glycerate. ATP + D-Glycerate <=> ADP + 3-Phospho-D-glycerate (R01514, EC 2.7.1.31). Catalysed by D-glycerate 3-kinase: CICLE_v10025569mg.
(10) From the product of step 7: Glycine => Ammonia. Glycine + Tetrahydrofolate + NAD+ <=> 5,10-Methylenetetrahydrofolate + Ammonia + CO2 + NADH + H+ (R01221, EC 1.4.1.27). Catalysed by glycine cleavage system P protein (glycine dehydrogenase): CICLE_v10007310mg; dihydrolipoyl dehydrogenase: CICLE_v10004547mg, CICLE_v10004793mg; glycine cleavage system T protein (aminomethyltransferase): CICLE_v10015433mg; glycine cleavage system H protein: CICLE_v10032942mg, CICLE_v10017047mg.

## Further reactions
  Acetyl-CoA => Acetoacetyl-CoA. 2 Acetyl-CoA <=> CoA + Acetoacetyl-CoA (R00238, EC 2.3.1.9). Catalysed by acetyl-CoA C-acetyltransferase: CICLE_v10015403mg, CICLE_v10015452mg.
  Formate <=> CO2. Formate + NAD+ <=> H+ + CO2 + NADH (R00519, EC 1.17.1.9). Catalysed by formate dehydrogenase: CICLE_v10015585mg.
  Oxalate => Oxalyl-CoA. ATP + Oxalate + CoA <=> AMP + Diphosphate + Oxalyl-CoA (R01558, EC 6.2.1.8). Catalysed by oxalate---CoA ligase: CICLE_v10004732mg.
  Glycolate <=> Glyoxylate. Glycolate + NADP+ <=> Glyoxylate + NADPH + H+ (R00465, EC 1.1.1.79). Catalysed by glyoxylate/hydroxypyruvate reductase: CICLE_v10024328mg, CICLE_v10026120mg, CICLE_v10021082mg; glyoxylate/succinic semialdehyde reductase: CICLE_v10025937mg, CICLE_v10016133mg.
  Glycolate <=> Glyoxylate. Glycolate + NAD+ <=> Glyoxylate + NADH + H+ (R00717, EC 1.1.1.29). Catalysed by glycerate dehydrogenase: CICLE_v10028639mg.
  L-Glutamate => L-Glutamine. ATP + L-Glutamate + Ammonia <=> ADP + Orthophosphate + L-Glutamine (R00253, EC 6.3.1.2). Catalysed by glutamine synthetase: CICLE_v10005007mg, CICLE_v10031939mg, CICLE_v10011785mg.
  L-Glutamine + 2-Oxoglutarate => L-Glutamate. 2 L-Glutamate + 2 Oxidized ferredoxin <=> L-Glutamine + 2-Oxoglutarate + 2 Reduced ferredoxin + 2 H+ (R00021, EC 1.4.7.1). Catalysed by glutamate synthase (ferredoxin): CICLE_v10004137mg.
  Acetate => Acetyl-CoA. ATP + Acetate + CoA <=> AMP + Diphosphate + Acetyl-CoA (R00235, EC 6.2.1.1). Catalysed by acetyl-CoA synthetase: CICLE_v10014353mg; acetate/butyrate---CoA ligase: CICLE_v10004645mg, CICLE_v10004641mg, CICLE_v10004649mg, CICLE_v10006792mg.
  N-Formylderivatives => Formate. Formamide + H2O <=> Formate + Ammonia (R00524, EC 3.5.1.49). Catalysed by formamidase: CICLE_v10025794mg.
  N-Formylderivatives => Formate. 10-Formyltetrahydrofolate + H2O <=> Formate + Tetrahydrofolate (R00944, EC 3.5.1.10). Catalysed by formyltetrahydrofolate deformylase: CICLE_v10020835mg.

## Compounds on the reference map, across all species
Oxygen; CO2; Ammonia; Pyruvate; Acetyl-CoA; L-Glutamate; 2-Oxoglutarate; Hydrogen peroxide; Acetate; Oxaloacetate; Glycine; Succinate; Glyoxylate; Formate; L-Glutamine; L-Serine; Succinyl-CoA; Propanoyl-CoA; Glycerone phosphate; Butanoyl-CoA; (S)-Malate; Citrate; Glycolate; Hydroxypyruvate; 3-Phospho-D-glycerate; Oxalate; D-Glycerate; Glycolaldehyde; Isocitrate; Oxalyl-CoA; Acetoacetyl-CoA; cis-Aconitate; meso-Tartaric acid; 2-Phospho-D-glycerate; (S)-Methylmalonyl-CoA; Formyl-CoA; Crotonoyl-CoA; Pentanoyl-CoA; (R,R)-Tartaric acid; Dihydroxyfumarate; 2-Phosphoglycolate; 4-Hydroxy-2-oxoglutarate; 2-Hydroxy-3-oxopropanoate; D-Ribulose 1,5-bisphosphate; (R)-Methylmalonyl-CoA; Ethylene glycol; Mesaconate; 3-Ethylmalate; 3-Oxalomalate; 3-Propylmalate; Formyl phosphate; 2-Hydroxy-3-oxoadipate; 2-Hydroxy-3-oxosuccinate; trans-2,3-Epoxysuccinate; (R)-3-Hydroxybutanoyl-CoA; L-threo-3-Methylaspartate; L-Malyl-CoA; L-erythro-3-Methylmalyl-CoA; 2-Methylfumaryl-CoA; N-Formylderivatives; (2S)-Ethylmalonyl-CoA; (2S)-Methylsuccinyl-CoA; (2R)-Ethylmalonyl-CoA; D-Ribulose 1-phosphate

## Modules complete in this genome
  Glyoxylate cycle (M00012)
  Glycine cleavage system (M00621)

## Related pathways
  Glycolysis / Gluconeogenesis; Citrate cycle (TCA cycle); Pentose phosphate pathway; Ascorbate and aldarate metabolism; Fatty acid degradation; Purine metabolism; Alanine, aspartate and glutamate metabolism; Glycine, serine and threonine metabolism; Pyruvate metabolism; Carbon fixation by Calvin cycle; Vitamin B6 metabolism; Nitrogen metabolism
